A KEGG organism pathway
Organism: Brachybacterium faecium (Prokaryotes > Bacteria > Actinomycetota > Brachybacterium)
The steps and any description are KEGG's general ones. This genome's genes are matched to them by orthology.

Reactions
  Benzoyl phosphate => Benzoate. Benzoyl phosphate + H2O <=> Benzoate + Orthophosphate (R01421, EC 3.6.1.7). Catalysed by acylphosphatase: Bfae_22230.
  Benzamide => Benzoate. Benzamide + H2O <=> Benzoate + Ammonia (R05590, EC 3.5.1.4). Catalysed by amidase: Bfae_12500.

The pathway described above: Aminobenzoate degradation - Brachybacterium faecium
KEGG pathway bfa00627
Class: Metabolism > Xenobiotics biodegradation and metabolism
